DNA replication - Bombilactobacillus bombi
KEGG pathway lbm03030
Organism: Bombilactobacillus bombi (Prokaryotes > Bacteria > Bacilli > Bombilactobacillus)
The steps and any description are KEGG's general ones. This genome's genes are matched to them by orthology.
Only part of this genome's gene assignments is listed here.
Class: Genetic Information Processing > Replication and repair

Genes:
* ligA (DS830_05285): NAD-dependent DNA ligase LigA [K01972; EC 6.5.1.2]
* DS830_07395: replicative DNA helicase [K02314; EC 5.6.2.3]
* DS830_02695: DNA primase [K02316; EC 2.7.7.101]
* polA (DS830_01820): DNA polymerase I [K02335; EC 2.7.7.7]
* DS830_03530: DNA polymerase III subunit alpha [K02337; EC 2.7.7.7]
* DS830_07465: DNA polymerase III subunit beta [K02338; EC 2.7.7.7]
* DS830_03660: DNA polymerase III subunit delta [K02340; EC 2.7.7.7]
* DS830_00945: hypothetical protein [K02341; EC 2.7.7.7]
* DS830_04385: exonuclease [K02342; EC 2.7.7.7]
* DS830_00905: DNA polymerase III subunit gamma/tau [K02343; EC 2.7.7.7]
* ssb (DS830_07435): single-strand DNA-binding protein [K03111]
* DS830_08135: RNase HI [K03469; EC 3.1.26.4]
* DS830_03400: ribonuclease HII [K03470; EC 3.1.26.4]
* DS830_02370: PolC-type DNA polymerase III [K03763; EC 2.7.7.7]
